Protein biosynthesis > ribosome biogenesis > small ribosomal subunit (SSU) > SSU processome > pre-40S ribosomal subunit nuclear assembly > assembly factor (Rrp9/YAO1)
Glycine max, MapMan bin assignment (MapMan store resource 533)

Identifier: 17.1.3.2.1.8
Parent bin: Protein biosynthesis > ribosome biogenesis > small ribosomal subunit (SSU) > SSU processome > pre-40S ribosomal subunit nuclear assembly

Genes assigned to this bin (2):
- LOC100804765 (peroxidase C3-like)
- LOC100816732 (U3 snoRNP-associated protein-like EMB2271)
